AMP biosynthesis via salvage pathway in Neisseria elongata subsp. glycolytica ATCC 29315

Class: Purine metabolism. Proteins placed by automatic annotation (unreviewed entries).

Sub-pathway: AMP from ADP
Step 1 of 1: adenylate kinase (EC 2.7.4.3). Genes: adk (NELON_05065, A0A0B5CLW6)
  AMP + ATP = 2 ADP [RHEA:12973]

Sub-pathway: AMP from adenine
Step 1 of 1: adenine phosphoribosyltransferase (EC 2.4.2.7). Genes: apt (NELON_08910, A0A0B5CRU4)
  AMP + diphosphate = 5-phospho-alpha-D-ribose 1-diphosphate + adenine [RHEA:16609]
